Path2Models BMID000000140346: Biosynthesis of unsaturated fatty acids
Organism: Blochmannia floridanus
5 reactions and 4 genes.
The model assigns no subsystems; reactions are grouped by the KEGG pathway of their KEGG reaction, so a group may be only a fragment of its pathway. Arrows are two-way because the pipeline did not curate directions.

1. R07765 (MNXR1839_i), EC 1.3.1.93
   H(+) + NADH(2-) + (2E)-Octadecenoyl-[acp] <=> Octadecanoyl-[acyl-carrier protein] + NAD(+)  (intracellular)
   Genes: Bfl424

2. R07764 (MNXR148_i), EC 4.2.1.134
   H2O + (2E)-Octadecenoyl-[acp] <=> 3-Hydroxyoctadecanoyl-[acp]  (intracellular)
   Genes: Bfl282

3. R07763 (MNXR192_i), EC 1.1.1.100
   H(+) + 3-Oxostearoyl-[acp] + NADPH <=> 3-Hydroxyoctadecanoyl-[acp] + NADP(+)  (intracellular)
   Genes: Bfl404

4. R07759 (MNXR60504_i), EC 1.1.1.-, 1.1.1.211, 1.1.1.330
   H(+) + 3-oxooctadecanoyl-CoA(4-) + NADPH <=> 3-hydroxyoctadecanoyl-CoA(4-) + NADP(+)  (intracellular)
   Genes: Bfl404

5. R07762 (MNXR36453_i), EC 2.3.1.179, 2.3.1.199, 2.3.1.41
   CO(2) + 3-Oxostearoyl-[acp] + holo-[acyl-carrier protein] <=> carboxyacetyl-[acyl-carrier protein] + palmitoyl-[acyl-carrier protein]  (intracellular)
   Genes: Bfl498

Genes: Bfl424, Bfl282, Bfl404, Bfl498